A KEGG organism pathway
Organism: Mycobacterium orygis (Prokaryotes > Bacteria > Actinomycetota > Mycobacterium)
Projected from a reference pathway through KEGG orthologs, so not all of it need apply to this organism.
Only part of this genome's gene assignments is listed here.

Genes
cysE (MO_002452): serine O-acetyltransferase [K00640; EC 2.3.1.30]
rfe (MO_001397): UDP-N-acetylglucosamine--decaprenyl-phosphate N-acetylglucosaminephosphotransferase [K02851; EC 2.7.8.33, 2.7.8.35]

This pathway is Exopolysaccharide biosynthesis - Mycobacterium orygis.
KEGG pathway mory00543
Class: Metabolism > Glycan biosynthesis and metabolism
